Organism: Actinoplanes digitatis. Proteins placed by automatic annotation (unreviewed entries).

Sub-pathway: L-tryptophan from chorismate
Step 1 of 5: anthranilate synthase (EC 4.1.3.27). Genes: trpE (BJ971_005971, A0A7W7I2V4)
  chorismate + L-glutamine = anthranilate + pyruvate + L-glutamate + H(+) [RHEA:21732]
Step 2 of 5: anthranilate phosphoribosyltransferase (EC 2.4.2.18). Genes: trpD (BJ971_006119, A0A7W7MSS3)
  N-(5-phospho-beta-D-ribosyl)anthranilate + diphosphate = 5-phospho-alpha-D-ribose 1-diphosphate + anthranilate [RHEA:11768]
Step 4 of 5: indole-3-glycerol-phosphate synthase (EC 4.1.1.48). Genes: trpC (BJ971_005968, A0A7W7MT44)
  1-(2-carboxyphenylamino)-1-deoxy-D-ribulose 5-phosphate + H(+) = (1S,2R)-1-C-(indol-3-yl)glycerol 3-phosphate + CO2 + H2O [RHEA:23476]
Step 5 of 5: tryptophan synthase (EC 4.2.1.20). Genes: trpB (BJ971_003678, A0A7W7HYH8), trpA (BJ971_003677, A0A7W7HYQ3), trpB (BJ971_005160, A0A7W7I1D6), trpB (BJ971_005967, A0A7W7MSK1), trpA (BJ971_005966, A0A7W7MT47)
  (1S,2R)-1-C-(indol-3-yl)glycerol 3-phosphate + L-serine = D-glyceraldehyde 3-phosphate + L-tryptophan + H2O [RHEA:10532]

Pathway: L-tryptophan biosynthesis (amino-acid biosynthesis) in Actinoplanes digitatis.
